Lipoprotein biosynthesis (signal peptide cleavage) in Saccharicrinis fermentans DSM 9555 = JCM 21142

Class: Protein modification. Proteins placed by automatic annotation (unreviewed entries).

Other members. Genes: lspA (JCM21142_1647, W7Y235)
